# Folate biosynthesis - Sinorhizobium garamanticum
KEGG pathway egi00790
Organism: Sinorhizobium garamanticum (Prokaryotes > Bacteria > Alphaproteobacteria > Sinorhizobium)
Projected from a reference pathway through KEGG orthologs, so not all of it need apply to this organism.
Class: Metabolism > Metabolism of cofactors and vitamins

[Tetrahydrofolate biosynthesis, GTP => THF (module M00126, complete in this genome)]
1. GTP => Formamidopyrimidine nucleoside triphosphate. GTP + H2O <=> Formamidopyrimidine nucleoside triphosphate (R00428, EC 3.5.4.16). Catalysed by GTP cyclohydrolase IA: folE (PZN02_001971), folE (PZN02_003696).
2. Formamidopyrimidine nucleoside triphosphate => 2,5-Diaminopyrimidine nucleoside triphosphate. Formamidopyrimidine nucleoside triphosphate + H2O <=> 2,5-Diaminopyrimidine nucleoside triphosphate + Formate (R05046, EC 3.5.4.16). Catalysed by GTP cyclohydrolase IA: folE.
3. 2,5-Diaminopyrimidine nucleoside triphosphate <=> 2,5-Diamino-6-(5'-triphosphoryl-3',4'-trihydroxy-2'-oxopentyl)-amino-4-oxopyrimidine (R05048, EC 3.5.4.16). Catalysed by GTP cyclohydrolase IA: folE.
4. 2,5-Diamino-6-(5'-triphosphoryl-3',4'-trihydroxy-2'-oxopentyl)-amino-4-oxopyrimidine => 7,8-Dihydroneopterin 3'-triphosphate. 7,8-Dihydroneopterin 3'-triphosphate + H2O <=> 2,5-Diamino-6-(5'-triphosphoryl-3',4'-trihydroxy-2'-oxopentyl)-amino-4-oxopyrimidine (R04639, EC 3.5.4.16). Catalysed by GTP cyclohydrolase IA: folE.
5. 7,8-Dihydroneopterin 3'-triphosphate => Dihydroneopterin phosphate. Reaction R04638. No gene is listed for this step.
6. Dihydroneopterin phosphate => 7,8-Dihydroneopterin. Reaction R04621. No gene is listed for this step.
- Alternative to steps 5-6: 7,8-Dihydroneopterin 3'-triphosphate => 7,8-Dihydroneopterin. 7,8-Dihydroneopterin 3'-triphosphate + 3 H2O <=> 7,8-Dihydroneopterin + 3 Orthophosphate (R04620, EC 3.1.3.1). Catalysed by alkaline phosphatase D: PZN02_001448.
7. 7,8-Dihydroneopterin => 6-(Hydroxymethyl)-7,8-dihydropterin. 7,8-Dihydroneopterin <=> Glycolaldehyde + 6-(Hydroxymethyl)-7,8-dihydropterin (R03504, EC 4.1.2.25). Catalysed by 7,8-dihydroneopterin aldolase/epimerase/oxygenase: folB (PZN02_003294).
8. 6-(Hydroxymethyl)-7,8-dihydropterin => 6-Hydroxymethyl-7,8-dihydropterin diphosphate. ATP + 6-(Hydroxymethyl)-7,8-dihydropterin <=> AMP + 6-Hydroxymethyl-7,8-dihydropterin diphosphate (R03503, EC 2.7.6.3). Catalysed by 2-amino-4-hydroxy-6-hydroxymethyldihydropteridine diphosphokinase: folK (PZN02_003295).
9. From the product of step 7: 6-(Hydroxymethyl)-7,8-dihydropterin => Dihydropteroate. 6-(Hydroxymethyl)-7,8-dihydropterin + 4-Aminobenzoate <=> Dihydropteroate + H2O (R03066, EC 2.5.1.15). Catalysed by dihydropteroate synthase: folP (PZN02_003293).
10. From the product of step 8: 6-Hydroxymethyl-7,8-dihydropterin diphosphate => Dihydropteroate. 6-Hydroxymethyl-7,8-dihydropterin diphosphate + 4-Aminobenzoate <=> Diphosphate + Dihydropteroate (R03067, EC 2.5.1.15). Catalysed by dihydropteroate synthase: folP.
11. Dihydropteroate => Dihydrofolate. ATP + Dihydropteroate + L-Glutamate <=> ADP + Orthophosphate + Dihydrofolate (R02237, EC 6.3.2.12, 6.3.2.17). Catalysed by dihydrofolate synthase / folylpolyglutamate synthase: PZN02_001217.
12. Dihydrofolate <=> Tetrahydrofolate. Tetrahydrofolate + NAD+ <=> Dihydrofolate + NADH + H+ (R00936, EC 1.5.1.3). Catalysed by dihydrofolate reductase: PZN02_002568. Alternatively: Tetrahydrofolate + NADP+ <=> Dihydrofolate + NADPH + H+ (R00939, EC 1.5.1.3). Catalysed by dihydrofolate reductase: PZN02_002568.

[PreQ1 biosynthesis, GTP => 7-Aminomethyl-7-deazaguanine (module M00988, complete in this genome)]
1. GTP => Formamidopyrimidine nucleoside triphosphate. Reaction R00428 (folE), as in step 1 of module M00126.
2. Formamidopyrimidine nucleoside triphosphate => 2,5-Diaminopyrimidine nucleoside triphosphate. Reaction R05046 (folE), as in step 2 of module M00126.
3. 2,5-Diaminopyrimidine nucleoside triphosphate => 2,5-Diamino-6-(5'-triphosphoryl-3',4'-trihydroxy-2'-oxopentyl)-amino-4-oxopyrimidine. Reaction R05048 (folE), as in step 3 of module M00126.
4. 2,5-Diamino-6-(5'-triphosphoryl-3',4'-trihydroxy-2'-oxopentyl)-amino-4-oxopyrimidine => 7,8-Dihydroneopterin 3'-triphosphate. Reaction R04639 (folE), as in step 4 of module M00126.
5. 7,8-Dihydroneopterin 3'-triphosphate => 6-Carboxy-5,6,7,8-tetrahydropterin. 7,8-Dihydroneopterin 3'-triphosphate + H2O <=> 6-Carboxy-5,6,7,8-tetrahydropterin + Acetaldehyde + Triphosphate (R09959, EC 4.1.2.50). Catalysed by 6-pyruvoyltetrahydropterin/6-carboxytetrahydropterin synthase: queD (PZN02_004313).
6. 6-Carboxy-5,6,7,8-tetrahydropterin => 7-Carboxy-7-carbaguanine. 6-Carboxy-5,6,7,8-tetrahydropterin <=> 7-Carboxy-7-carbaguanine + Ammonia (R10002, EC 4.3.99.3). Catalysed by 7-carboxy-7-deazaguanine synthase: queE (PZN02_004312).
7. 7-Carboxy-7-carbaguanine => 7-Cyano-7-carbaguanine. 2 ATP + Ammonia + 7-Carboxy-7-carbaguanine <=> 2 AMP + 2 Diphosphate + 7-Cyano-7-carbaguanine (R09978, EC 6.3.4.20). Catalysed by 7-cyano-7-deazaguanine synthase: queC (PZN02_004314).
8. 7-Cyano-7-carbaguanine => 7-Aminomethyl-7-carbaguanine. 7-Aminomethyl-7-carbaguanine + 2 NADP+ <=> 7-Cyano-7-carbaguanine + 2 NADPH + 2 H+ (R07605, EC 1.7.1.13). Catalysed by 7-cyano-7-deazaguanine reductase: queF (PZN02_002314).

[Molybdenum cofactor biosynthesis, GTP => molybdenum cofactor (module M00880, complete in this genome)]
1. GTP => (8S)-3',8-Cyclo-7,8-dihydroguanosine 5'-triphosphate. GTP + S-Adenosyl-L-methionine + Reduced acceptor <=> (8S)-3',8-Cyclo-7,8-dihydroguanosine 5'-triphosphate + 5'-Deoxyadenosine + L-Methionine + Acceptor (R09394, EC 4.1.99.22). Catalysed by GTP 3',8-cyclase: moaA (PZN02_003241), moaA (PZN02_004660).
2. (8S)-3',8-Cyclo-7,8-dihydroguanosine 5'-triphosphate => Precursor Z. (8S)-3',8-Cyclo-7,8-dihydroguanosine 5'-triphosphate + H2O <=> Precursor Z + Diphosphate (R11372, EC 4.6.1.17). Catalysed by cyclic pyranopterin monophosphate synthase: moaC (PZN02_003487).
3. Precursor Z => Molybdopterin. Precursor Z + 2 Thiocarboxy-[sulfur-carrier protein] <=> Molybdopterin + 2 Sulfur-carrier protein (R09395, EC 2.8.1.12). Catalysed by molybdopterin synthase catalytic subunit: PZN02_003958.
4. Molybdopterin => Adenylated molybdopterin. ATP + Molybdopterin <=> Diphosphate + Adenylated molybdopterin (R09726, EC 2.7.7.75). Catalysed by molybdopterin adenylyltransferase: moaB (PZN02_000359).
5. Adenylated molybdopterin => Molybdoenzyme molybdenum cofactor. Adenylated molybdopterin + Molybdate <=> Molybdoenzyme molybdenum cofactor + AMP + H2O (R09735, EC 2.10.1.1). Catalysed by molybdopterin molybdotransferase: PZN02_003488.

[Further reactions]
- GTP => 2,5-Diamino-6-(5-phospho-D-ribosylamino)pyrimidin-4(3H)-one. GTP + 4 H2O <=> Formate + 2,5-Diamino-6-(5-phospho-D-ribosylamino)pyrimidin-4(3H)-one + 2 Orthophosphate (R00425, EC 3.5.4.25). Catalysed by 3,4-dihydroxy 2-butanone 4-phosphate synthase / GTP cyclohydrolase II: ribB (PZN02_000292).
- 7,8-Dihydroneopterin 3'-triphosphate => 6-Pyruvoyltetrahydropterin. 7,8-Dihydroneopterin 3'-triphosphate <=> 6-Pyruvoyltetrahydropterin + Triphosphate (R04286, EC 4.2.3.12). Catalysed by 6-pyruvoyltetrahydropterin/6-carboxytetrahydropterin synthase: queD.
- 7,8-Dihydroneopterin => 7,8-Dihydroxanthopterin. 7,8-Dihydroneopterin + Oxygen <=> 7,8-Dihydroxanthopterin + Formate + Glycolaldehyde (R11037, EC 1.13.11.81). Catalysed by 7,8-dihydroneopterin aldolase/epimerase/oxygenase: folB.
- 7,8-Dihydroneopterin <=> 7,8-Dihydromonapterin (R11073, EC 5.1.99.8). Catalysed by 7,8-dihydroneopterin aldolase/epimerase/oxygenase: folB.
- Dihydrofolate <=> Folate. Dihydrofolate + NAD+ <=> Folate + NADH + H+ (R02235, EC 1.5.1.3). Catalysed by dihydrofolate reductase: PZN02_002568.
- Folate => Tetrahydrofolate. Tetrahydrofolate + 2 NAD+ <=> Folate + 2 NADH + 2 H+ (R00937, EC 1.5.1.3). Catalysed by dihydrofolate reductase: PZN02_002568.
- Tetrahydrofolate <=> THF-L-glutamate. ATP + Tetrahydrofolate + L-Glutamate <=> ADP + Orthophosphate + THF-L-glutamate (R00942, EC 6.3.2.17). Catalysed by dihydrofolate synthase / folylpolyglutamate synthase: PZN02_001217.
- Folate => Tetrahydrofolate. Tetrahydrofolate + 2 NADP+ <=> Folate + 2 NADPH + 2 H+ (R00940, EC 1.5.1.3). Catalysed by dihydrofolate reductase: PZN02_002568.
- Dihydrofolate <=> Folate. Dihydrofolate + NADP+ <=> Folate + NADPH + H+ (R02236, EC 1.5.1.3). Catalysed by dihydrofolate reductase: PZN02_002568.
- Tetrahydrobiopterin => 4a-Hydroxytetrahydrobiopterin. L-Phenylalanine + Tetrahydrobiopterin + Oxygen <=> L-Tyrosine + 4a-Hydroxytetrahydrobiopterin (R07211, EC 1.14.16.1). Catalysed by phenylalanine-4-hydroxylase: PZN02_003883.
- 4a-Hydroxytetrahydrobiopterin => Dihydrobiopterin. 4a-Hydroxytetrahydrobiopterin <=> Dihydrobiopterin + H2O (R04734, EC 4.2.1.96). Catalysed by 4a-hydroxytetrahydrobiopterin dehydratase: PZN02_001351, PZN02_002891.
- 7,8-Dihydrobiopterin => Tetrahydrobiopterin. Tetrahydrobiopterin + NADP+ <=> 7,8-Dihydrobiopterin + NADPH + H+ (R11765, EC 1.5.1.3). Catalysed by dihydrofolate reductase: PZN02_002568.
- Molybdoenzyme molybdenum cofactor => Guanylyl molybdenum cofactor. Molybdoenzyme molybdenum cofactor + GTP <=> Guanylyl molybdenum cofactor + Diphosphate (R11581, EC 2.7.7.77). Catalysed by molybdenum cofactor guanylyltransferase: mobA (PZN02_003238).
- Chorismate => 4-Amino-4-deoxychorismate. Chorismate + L-Glutamine <=> 4-Amino-4-deoxychorismate + L-Glutamate (R01716, EC 2.6.1.85). Catalysed by para-aminobenzoate synthetase component I: PZN02_001762.
- 4-Amino-4-deoxychorismate => 4-Aminobenzoate. 4-Amino-4-deoxychorismate <=> 4-Aminobenzoate + Pyruvate (R05553, EC 4.1.3.38). Catalysed by 4-amino-4-deoxychorismate lyase: PZN02_001761.
- THF-polyglutamate <=> THF-polyglutamate. ATP + THF-polyglutamate(n) + L-Glutamate <=> ADP + Orthophosphate + THF-polyglutamate(n+1) (R04241, EC 6.3.2.17). Catalysed by dihydrofolate synthase / folylpolyglutamate synthase: PZN02_001217.

[Other genes on the map]
- [EC:3.1.3.1]

[Modules complete in this genome]
- Tetrahydrofolate biosynthesis, GTP => THF (M00126)
- Molybdenum cofactor biosynthesis, GTP => molybdenum cofactor (M00880)
- PreQ1 biosynthesis, GTP => 7-Aminomethyl-7-deazaguanine (M00988)
